Cell wall organisation > cell wall hydroxycinnamic acids
Salvia bowleyana, MapMan bin assignment (PLAZA 5.0)

Identifier: 21.5
Parent bin: Cell wall organisation
Child terms with annotated genes: Cell wall organisation > cell wall hydroxycinnamic acids > hydroxycinnamaldehyde dehydrogenase (2)

Cell wall organisation > cell wall hydroxycinnamic acids > hydroxycinnamaldehyde dehydrogenase (2):
SalBow6G5767 SalBow1G3375
